MapMan bin: Coenzyme metabolism > tetrahydrofolate metabolism > pterin biosynthesis > Nudix-type hydrolase
Species: Carpinus fangiana
Database: MapMan bin assignment (PLAZA 5.0)
Identifier: 7.5.2.2
Parent bin: Coenzyme metabolism > tetrahydrofolate metabolism > pterin biosynthesis

Genes assigned to this bin (1):
- Cfa008781
